Organism: Abditibacterium utsteinense. Proteins placed by automatic annotation (unreviewed entries).

Sub-pathway: 2-amino-4-hydroxy-6-hydroxymethyl-7,8-dihydropteridine diphosphate from 7,8-dihydroneopterin triphosphate
Step 3 of 4: dihydroneopterin aldolase (EC 4.1.2.25). Genes: B1R32_101246 (A0A2S8SXI5)
  7,8-dihydroneopterin = 6-hydroxymethyl-7,8-dihydropterin + glycolaldehyde [RHEA:10540]

Not placed at a step:
Other members. Genes: B1R32_101247 (A0A2S8SXH7)

Pathway: tetrahydrofolate biosynthesis (cofactor biosynthesis) in Abditibacterium utsteinense.
